thiamine diphosphate biosynthesis IV (eukaryotes)

Organism: Oropetium thomaeum
Source: OthomaeumCyc enzyme list, placed on PMN pathways by enzyme name (computationally predicted pathway/genome database)

Reaction steps:
1. 4-methyl-5-(2-phosphooxyethyl)thiazole + 4-amino-2-methyl-5-(diphosphooxymethyl)pyrimidine + H+ => thiamine phosphate + diphosphate (EC 2.5.1.3; THI-P-SYN-RXN)
   enzyme: thiamine phosphate synthase, encoded by Oropetium_20150105_10756
2. thiamine phosphate + H2O => thiamine + phosphate (EC 3.1.3.100; RXNQT-4191)
   no enzyme is linked to this step in the database
3. thiamine + ATP => H+ + thiamine diphosphate + AMP (EC 2.7.6.2; THIAMIN-PYROPHOSPHOKINASE-RXN)
   enzyme: thiamine pyrophosphokinase, encoded by Oropetium_20150105_09865, Oropetium_20150105_22348

Genes (3): Oropetium_20150105_10756, Oropetium_20150105_09865, Oropetium_20150105_22348

Identifier: PWY-6908
Synonyms: thiamin diphosphate biosynthesis IV (eukaryotes); vitamin B1 biosynthesis IV (eukaryotes); thiamine diphosphate biosynthesis (plants)
Pathway class: Thiamine Diphosphate Biosynthesis
Part of: superpathway of thiamine diphosphate biosynthesis III (eukaryotes)
Linked pathways: 4-amino-2-methyl-5-(diphosphooxymethyl)pyrimidine -> 4-amino-2-methyl-5-diphosphomethylpyrimidine biosynthesis II; 4-methyl-5-(2-phosphooxyethyl)thiazole -> thiazole biosynthesis III
Evidence in the reference record: computational

Summary (from the reference record of this pathway):
General Background Thiamine diphosphate, also known as vitamin B1, is known to play a fundamental role in energy metabolism. It is an essential cofactor for a variety of enzymes such as transketolase, pyruvate dehydrogenase, pyruvate decarboxylase, and α-ketoglutarate dehydrogenase [PMID 15326535]. Its discovery followed from the original early research on the anti-beriberi factor found in rice bran. Beriberi, a neurological disease, was particularly prevalent in Asia, where the refining of rice resulted in the removal of the thiamine-containing husk. Thiamine is synthesized de novo by microorganisms, plants and some lower eukaryotes (e.g. Plasmodium), but not by higher eukaryotes, which must obtain it through their diet. About This Pathway Thiamine biosynthesis is composed of the separate formation of the pyrimidine and thiazole moieties, which are subsequently coupled to form thiamine phosphate (see thiamine diphosphate biosynthesis II (Bacillus)). This pathway describes the last part of the thiamine biosynthesis pathway in Staphylococcus aureus - the coupling of the two moieties of thiamine, the thiazole and the pyrimidine, forming thiamine phosphate, and its phosphorylation to the biologically active form, thiamine diphosphate. While most bacteria achieve this phosphorylation in a single step, catalyzed by thiamine monophosphate kinase (thiL) (see thiamine diphosphate biosynthesis II (Bacillus)), eukaryotes lack that enzyme and instead utilize a pathway where thiamine phosphate is first dephosphorylated to thiamine, which is then diphosphorylated to thiamine diphosphate (see superpathway of thiamine diphosphate biosynthesis III (eukaryotes)) [PMID 19888457]. The first step in this pathway is catalyzed in Arabidopsis by the TH1 gene product, a multifunctional, chloroplast-localized protein capable of catalyzing several sequential steps in thiamine (vitamin B1) biosynthesis [PMID 17174261, 16666289]. The next step, Thiamine phosphate phosphatase, has been detected in partially purified Arabidopsis extracts, and was associated with a low molecular weight (~10 kD) protein [PMID 16666289]. However, the exact identity of this enzyme is still not known. The last step in the pathway is catalyzed in Arabidopsis by two similar cytosolic proteins, TPK1 and TPK2 [PMID 17611796]. The subcellular compartmentalization of thiamine biosynthesis is a subject of on-going investigation. While the Arabidopsis proteins TH1, ThiC, and TH1, which catalyze the early parts of the pathway, all localize to the chloroplasts [PMID 18048325, 18332905, 17174261, 11575719], the downstream TPK1 and TPK2 enzymes are both cytosolic in Arabidopsis [PMID 17611796], suggesting that intermediates in the vitamin B1 biosynthesis pathway may need to be transported out of organelles for TPP synthesis to be completed.
